Base excision repair - Mesorhizobium loti NZP2037
KEGG pathway mln03410
Organism: Mesorhizobium loti NZP2037 (Prokaryotes > Bacteria > Alphaproteobacteria > Mesorhizobium)
Projected from a reference pathway through KEGG orthologs, so not all of it need apply to this organism.
Class: Genetic Information Processing > Replication and repair

[Genes]
A9174_09140: endonuclease III [K10773; EC 3.2.2.-, 4.2.99.18]
A9174_28330: A/G-specific adenine glycosylase [K03575; EC 3.2.2.31]
A9174_04050: 3-methyladenine DNA glycosylase [K03652; EC 3.2.2.21]
A9174_33620: DNA-formamidopyrimidine glycosylase [K10563; EC 3.2.2.23, 4.2.99.18]
A9174_08125: DNA-3-methyladenine glycosidase [K01247; EC 3.2.2.21]
A9174_14400: 3-methyladenine DNA glycosylase [K01246; EC 3.2.2.20]
A9174_01760: uracil-DNA glycosylase [K21929; EC 3.2.2.27]
A9174_27420: uracil-DNA glycosylase [K21929; EC 3.2.2.27]
A9174_27575: uracil-DNA glycosylase [K21929; EC 3.2.2.27]
A9174_05265: exodeoxyribonuclease III [K01142; EC 3.1.11.2]
A9174_16515: exodeoxyribonuclease III [K01142; EC 3.1.11.2]
A9174_20770: exodeoxyribonuclease III [K01142; EC 3.1.11.2]
A9174_34860: exodeoxyribonuclease III [K01142; EC 3.1.11.2]
A9174_08865: DNA polymerase I [K02335; EC 2.7.7.7]
A9174_21275: single-stranded-DNA-specific exonuclease RecJ [K07462; EC 3.1.-.-]
A9174_18485: DNA ligase (NAD(+)) LigA [K01972; EC 6.5.1.2]
